A KEGG organism pathway
Organism: Candidatus Nanohalococcus occultus (Prokaryotes > Archaea > Nanohalarchaeota > Nanohalococcus)
Projected from a reference pathway through KEGG orthologs, so not all of it need apply to this organism.
Only part of this genome's gene assignments is listed here.

## Reactions
D-Glucose 1-phosphate => dTDP-glucose. dTTP + D-Glucose 1-phosphate <=> Diphosphate + dTDP-glucose (R02328, EC 2.7.7.24). Catalysed by glucose-1-phosphate thymidylyltransferase: gcd1 (SVXNc_0321); UDP-N-acetylglucosamine diphosphorylase / glucose-1-phosphate thymidylyltransferase / UDP-N-acetylgalactosamine diphosphorylase / glucosamine-1-phosphate N-acetyltransferase / galactosamine-1-phosphate N-acetyltransferase: gcd1-2 (SVXNc_0559), gcd1-3 (SVXNc_0561).

The pathway described above: Polyketide sugar unit biosynthesis - Candidatus Nanohalococcus occultus
KEGG pathway nocc00523
Class: Metabolism > Metabolism of terpenoids and polyketides
